A KEGG organism pathway
Organism: Pyrococcus horikoshii (Prokaryotes > Archaea > Methanobacteriota > Pyrococcus)
Genes are placed on KEGG's reference pathway by orthology. The organism may not use every step.

Reaction sequence 1
Step 1: 5-(2-Hydroxyethyl)-4-methylthiazole => 4-Methyl-5-(2-phosphooxyethyl)thiazole. ATP + 5-(2-Hydroxyethyl)-4-methylthiazole <=> ADP + 4-Methyl-5-(2-phosphooxyethyl)thiazole (R04448, EC 2.7.1.50). Catalysed by hydroxyethylthiazole kinase: PH1157.
Step 2: New starting compound: 4-Amino-5-hydroxymethyl-2-methylpyrimidine => 4-Amino-2-methyl-5-(phosphooxymethyl)pyrimidine. ATP + 4-Amino-5-hydroxymethyl-2-methylpyrimidine <=> ADP + 4-Amino-2-methyl-5-(phosphooxymethyl)pyrimidine (R03471, EC 2.7.1.49). Catalysed by hydroxymethylpyrimidine kinase / phosphomethylpyrimidine kinase / thiamine-phosphate diphosphorylase: PH1155.
Step 3: 4-Amino-2-methyl-5-(phosphooxymethyl)pyrimidine => 4-Amino-5-hydroxymethyl-2-methylpyrimidine diphosphate. ATP + 4-Amino-2-methyl-5-(phosphooxymethyl)pyrimidine <=> ADP + 4-Amino-5-hydroxymethyl-2-methylpyrimidine diphosphate (R04509, EC 2.7.4.7). Catalysed by hydroxymethylpyrimidine kinase / phosphomethylpyrimidine kinase / thiamine-phosphate diphosphorylase: PH1155.
Step 4: 4-Amino-5-hydroxymethyl-2-methylpyrimidine diphosphate + 4-Methyl-5-(2-phosphooxyethyl)thiazole => Thiamin monophosphate. 4-Amino-5-hydroxymethyl-2-methylpyrimidine diphosphate + 4-Methyl-5-(2-phosphooxyethyl)thiazole <=> Diphosphate + Thiamin monophosphate (R03223, EC 2.5.1.3). Catalysed by thiamine-phosphate pyrophosphorylase: PH1156; hydroxymethylpyrimidine kinase / phosphomethylpyrimidine kinase / thiamine-phosphate diphosphorylase: PH1155.

Reaction sequence 2 (genes listed for only part of it)
Step 1: Glycine + NAD+ => ADP-5-ethyl-4-methylthiazole-2-carboxylate. NAD+ + Glycine + Hydrogen sulfide <=> Nicotinamide + ADP-5-ethyl-4-methylthiazole-2-carboxylate + 3 H2O (R12026, EC 2.4.2.59). Catalysed by sulfide-dependent adenosine diphosphate thiazole synthase: PH1357.
Step 2: ADP-5-ethyl-4-methylthiazole-2-carboxylate => 2-(2-Carboxy-4-methylthiazol-5-yl)ethyl phosphate. Reaction R10711. No gene is listed for this step.
Step 3: New starting compound: Aminoimidazole ribotide => 4-Amino-2-methyl-5-(phosphooxymethyl)pyrimidine. Reaction R03472. No gene is listed for this step.
Step 4: 4-Amino-2-methyl-5-(phosphooxymethyl)pyrimidine => 4-Amino-5-hydroxymethyl-2-methylpyrimidine diphosphate. Reaction R04509 (PH1155), as in step 3 of reaction sequence 1.
Step 5: 4-Amino-5-hydroxymethyl-2-methylpyrimidine diphosphate + 2-(2-Carboxy-4-methylthiazol-5-yl)ethyl phosphate => Thiamin monophosphate. 4-Amino-5-hydroxymethyl-2-methylpyrimidine diphosphate + 2-(2-Carboxy-4-methylthiazol-5-yl)ethyl phosphate <=> Thiamin monophosphate + Diphosphate + CO2 (R10712, EC 2.5.1.3). Catalysed by thiamine-phosphate pyrophosphorylase: PH1156; hydroxymethylpyrimidine kinase / phosphomethylpyrimidine kinase / thiamine-phosphate diphosphorylase: PH1155.
Step 6: Thiamin monophosphate => Thiamin diphosphate. ATP + Thiamin monophosphate <=> ADP + Thiamin diphosphate (R00617, EC 2.7.4.16). Catalysed by thiamine-monophosphate kinase: PH1833.

Further reactions
Adenylyl-[sulfur-carrier protein] => Thiocarboxy-[sulfur-carrier protein]. [Enzyme]-S-sulfanylcysteine + Adenylyl-[sulfur-carrier protein] + Reduced acceptor <=> AMP + Thiocarboxy-[sulfur-carrier protein] + [Enzyme]-cysteine + Acceptor (R07461, EC 2.8.1.4). Catalysed by tRNA uracil 4-sulfurtransferase: PH1313, PH1786.
Thiamin diphosphate => Thiamin monophosphate. Thiamin diphosphate + H2O <=> Thiamin monophosphate + Orthophosphate (R00615, EC 3.6.1.15). Catalysed by nucleoside-triphosphatase: PH0792.
Thiamin diphosphate => Thiamin triphosphate. Thiamin diphosphate + ADP <=> Thiamin triphosphate + AMP (R11319, EC 2.7.4.3). Catalysed by adenylate kinase: PH1117, PH1753.
Thiamine => 4-Amino-5-hydroxymethyl-2-methylpyrimidine + 5-(2-Hydroxyethyl)-4-methylthiazole. Thiamine + H2O <=> 4-Amino-5-hydroxymethyl-2-methylpyrimidine + 5-(2-Hydroxyethyl)-4-methylthiazole + H+ (R02133, EC 3.5.99.2). Catalysed by thiaminase (transcriptional activator TenA): PH1161.
N-Formyl-4-amino-5-aminomethyl-2-methylpyrimidine => 4-Amino-5-aminomethyl-2-methylpyrimidine. N-Formyl-4-amino-5-aminomethyl-2-methylpyrimidine + H2O <=> 4-Amino-5-aminomethyl-2-methylpyrimidine + Formate (R11313, EC 3.5.1.-). Catalysed by formylaminopyrimidine deformylase / aminopyrimidine aminohydrolase: PH1160.
4-Amino-5-aminomethyl-2-methylpyrimidine => 4-Amino-5-hydroxymethyl-2-methylpyrimidine. 4-Amino-5-aminomethyl-2-methylpyrimidine + H2O <=> 4-Amino-5-hydroxymethyl-2-methylpyrimidine + Ammonia (R09993, EC 3.5.99.2, 3.5.99.-). Catalysed by thiaminase (transcriptional activator TenA): PH1161; formylaminopyrimidine deformylase / aminopyrimidine aminohydrolase: PH1160.

The pathway described above: Thiamine metabolism - Pyrococcus horikoshii
KEGG pathway pho00730
Class: Metabolism > Metabolism of cofactors and vitamins

Modules complete in this genome
Thiamine salvage pathway, HMP/HET => TMP (M00899)
